Pyruvate fermentation to lactate in Notodromas monacha

Class: Fermentation. Proteins placed by automatic annotation (unreviewed entries).

Sub-pathway: (S)-lactate from pyruvate
Step 1 of 1: L-lactate dehydrogenase (EC 1.1.1.27). Genes: NMOB1V02_LOCUS1153 (A0A7R9BEN3), NMOB1V02_LOCUS9912 (A0A7R9BVC9), NMOB1V02_LOCUS8659 (A0A7R9BW11)
  (S)-lactate + NAD(+) = pyruvate + NADH + H(+) [RHEA:23444]
